Organism: Pseudooceanicola pacificus. Proteins placed by automatic annotation (unreviewed entries).

Sub-pathway: L-glutamate 5-semialdehyde from L-glutamate
Step 1 of 2: glutamate 5-kinase (EC 2.7.2.11). Genes: proB (GLS40_05020, A0A844WCR7)
  L-glutamate + ATP = L-glutamyl 5-phosphate + ADP [RHEA:14877]
Step 2 of 2: glutamate-5-semialdehyde dehydrogenase (EC 1.2.1.41). Genes: proA (GLS40_05015, A0A844WEF1)
  L-glutamate 5-semialdehyde + phosphate + NADP(+) = L-glutamyl 5-phosphate + NADPH + H(+) [RHEA:19541]

Sub-pathway: L-proline from L-glutamate 5-semialdehyde
Step 1 of 1: pyrroline-5-carboxylate reductase (EC 1.5.1.2). Genes: proC (GLS40_07340, A0A844WCD3)
  L-proline + NADP(+) = (S)-1-pyrroline-5-carboxylate + NADPH + 2 H(+) [RHEA:14109]
  L-proline + NAD(+) = (S)-1-pyrroline-5-carboxylate + NADH + 2 H(+) [RHEA:14105]

Pathway: L-proline biosynthesis (amino-acid biosynthesis) in Pseudooceanicola pacificus.
